A KEGG organism pathway
Organism: Syntrophomonas wolfei (Prokaryotes > Bacteria > Clostridia > Syntrophomonas)
Projected from a reference pathway through KEGG orthologs, so not all of it need apply to this organism.

## Reactions
  2,4-Diamino-6-nitrotoluene <=> 2,4-Diamino-6-hydroxylaminotoluene (R08034, EC 1.2.7.1). Catalysed by pyruvate ferredoxin oxidoreductase alpha subunit: Swol_1375, Swol_2235; pyruvate ferredoxin oxidoreductase beta subunit: Swol_1374, Swol_2234; pyruvate ferredoxin oxidoreductase delta subunit: Swol_1376, Swol_2236; pyruvate ferredoxin oxidoreductase gamma subunit: Swol_1377, Swol_2237; anaerobic carbon-monoxide dehydrogenase iron sulfur subunit: Swol_1832, Swol_1834.

## Compounds on the reference map, across all species
4-Cresol; (S)-Methylmalonate semialdehyde; 2,4-Dinitrotoluene; 2,4-Diaminotoluene; Trinitrotoluene; 4-Hydroxylamino-2,6-dinitrotoluene; 2-Hydroxylamino-4,6-dinitrotoluene; 4-Amino-2,6-dinitrotoluene; 2-Amino-4,6-dinitrotoluene; 2,4-Diamino-6-nitrotoluene; 2,6-Diamino-4-nitrotoluene; 2-Amino-4-nitrotoluene; 2,4-Diamino-6-hydroxylaminotoluene; 2,4,6-Triaminotoluene; 2,4,6-Trihydroxytoluene; 2,4-Dihydroxylamino-6-nitrotoluene; 4-Amino-2-hydroxylamino-6-nitrotoluene; 4,4',6,6'-Tetranitro-2,2'-azoxytoluene; 2,4',6,6'-Tetranitro-2',4-azoxytoluene; 2,2',6,6'-Tetranitro-4,4'-azoxytoluene; 2-Amino-5-hydroxyl-4-hydroxylamino-6-nitrotoluene; 4-Acetamido-2-amino-6-nitrotoluene; 4-Methyl-5-nitrocatechol; 2-Hydroxy-5-methylquinone; 2,4,5-Trihydroxytoluene; cis,cis-2,4-Dihydroxy-5-methyl-6-oxo-2,4-hexadienoate; 4-Amino-2-nitrotoluene

Name of this pathway: Nitrotoluene degradation - Syntrophomonas wolfei
KEGG pathway swo00633
Class: Metabolism > Xenobiotics biodegradation and metabolism

## Related pathways
  Valine, leucine and isoleucine degradation
